Manes.13G111100 targets
Manihot esculenta, PlantRegMap

Method: promoter motif matches that lie in conserved elements or pass the FunTFBS conservation filter

Targets with a functional binding site (FunTFBS) (1):
Manes.06G017200

Targets with a motif in a conserved element (56):
Manes.01G051200, Manes.01G078000, Manes.01G097400, Manes.01G110100, Manes.01G151000, Manes.01G214800, Manes.01G230200, Manes.01G259600, Manes.01G270200, Manes.02G039200, Manes.02G039300, Manes.02G063000, Manes.02G072500, Manes.02G155500, Manes.02G217100, Manes.02G223800, Manes.03G108300, Manes.03G164200, Manes.04G029300, Manes.04G066800, Manes.05G037200, Manes.05G144500, Manes.06G061000, Manes.06G120700, Manes.06G137000,
Manes.06G158600, Manes.07G024700, Manes.07G028600, Manes.08G025100, Manes.08G156300, Manes.09G173400, Manes.09G176100, Manes.09G188200, Manes.10G027500, Manes.10G145900, Manes.11G046600, Manes.11G157400, Manes.12G047000, Manes.13G035100, Manes.13G069000, Manes.13G070400, Manes.14G049700, Manes.14G115500, Manes.15G012100, Manes.15G047000, Manes.15G078400, Manes.15G150900, Manes.15G157500, Manes.15G167100, Manes.16G034000,
Manes.16G039600, Manes.17G106600, Manes.18G016800, Manes.18G017500, Manes.18G017600, Manes.18G058100
